# DNA replication - Nocardioides faecalis
KEGG pathway nfc03030
Organism: Nocardioides faecalis (Prokaryotes > Bacteria > Actinomycetota > Nocardioides)
Genes are placed on KEGG's reference pathway by orthology. The organism may not use every step.
Class: Genetic Information Processing > Replication and repair

Genes:
* KG111_11120: DEDD exonuclease domain-containing protein [K02342; EC 2.7.7.7]
* dnaE (KG111_10755): DNA polymerase III subunit alpha [K02337; EC 2.7.7.7]
* KG111_01445: DNA polymerase III subunit gamma and tau [K02343; EC 2.7.7.7]
* KG111_01015: DNA polymerase III subunit delta' [K02341; EC 2.7.7.7]
* holA (KG111_05805): DNA polymerase III subunit delta [K02340; EC 2.7.7.7]
* dnaN (KG111_00010): DNA polymerase III subunit beta [K02338; EC 2.7.7.7]
* dnaB (KG111_17890): replicative DNA helicase [K02314; EC 5.6.2.3]
* dnaG (KG111_06060): DNA primase [K02316; EC 2.7.7.101]
* KG111_07680: single-stranded DNA-binding protein [K03111]
* ssb (KG111_12920): single-stranded DNA-binding protein [K03111]
* KG111_17920: single-stranded DNA-binding protein [K03111]
* rnhA (KG111_11630): ribonuclease HI [K03469; EC 3.1.26.4]
* KG111_06300: bifunctional RNase H/acid phosphatase [K22316; EC 3.1.26.4, 3.1.3.73]
* KG111_05360: ribonuclease HII [K03470; EC 3.1.26.4]
* polA (KG111_10525): DNA polymerase I [K02335; EC 2.7.7.7]
* ligA (KG111_04430): NAD-dependent DNA ligase LigA [K01972; EC 6.5.1.2]
